One subsystem of EMBL GEMs Legionella adelaidensis 1762 AUS E, a genome-scale metabolic model of Legionella adelaidensis 1762 AUS E: 5 reactions and 3 genes.
The model file names no subsystems; reactions are grouped by the subsystem or pathway that their identifiers have in BiGG, VMH, KEGG or MetaCyc, so a group may be only a fragment of its pathway.

1. Acyl Carrier Protein Synthase, EC 3.6.1.-
   CoA + H2O → 2 H+ + Pantetheine 4'-phosphate + Adenosine 3',5'-bisphosphate  (cytosol)
   Genes: WP_058462704.1

2. Hydroxymethylpyrimidine kinase (CTP)
   4-Amino-5-hydroxymethyl-2-methylpyrimidine + CTP → 4-Amino-2-methyl-5-phosphomethylpyrimidine + CDP + H+  (cytosol)
   Genes: WP_058463068.1

3. Hydroxymethylpyrimidine kinase (UTP)
   4-Amino-5-hydroxymethyl-2-methylpyrimidine + UTP → 4-Amino-2-methyl-5-phosphomethylpyrimidine + H+ + UDP  (cytosol)
   Genes: WP_058463068.1

4. Hydroxymethylpyrimidine kinase (GTP)
   4-Amino-5-hydroxymethyl-2-methylpyrimidine + GTP → 4-Amino-2-methyl-5-phosphomethylpyrimidine + GDP + H+  (cytosol)
   Genes: WP_058463068.1

5. Phosphopantothenate-cysteine ligase, EC 6.3.2.5
   D-4'-Phosphopantothenate + CTP + L-Cysteine → N-((R)-4-Phosphopantothenoyl)-L-cysteine + CDP + H+ + Phosphate  (cytosol)
   Genes: WP_058462383.1

Subsystem: Vitamins and Cofactor Biosynthesis